# LOC105046273 targets

Organism: Elaeis guineensis
Source: PlantRegMap
Method: promoter scan with the factor's binding motif, no further support

Genes with the motif in their promoter (863):
LOC105032725, LOC105039117, LOC105036655, LOC105048138, LOC105032689, LOC105061307, LOC105048622, LOC105032741, LOC105049126, LOC105042967, LOC105056428, LOC105036033, LOC105053400, LOC105050888, LOC105059056, LOC105055256, LOC105040680, LOC105048600, LOC105046244, LOC105055408, LOC105035155, LOC105043297, LOC105057709, LOC105047297, LOC105047865,
LOC105038192, LOC105049549, LOC105032273, LOC105049797, LOC105056034, LOC105033139, LOC105035599, LOC105038906, LOC105051204, LOC105034329, LOC105048748, LOC105034682, LOC105051658, LOC105033978, LOC105050658, LOC105032472, LOC105048767, LOC105044283, LOC105042714, LOC105056547, LOC105056135, LOC105057857, LOC105052695, LOC105045144, LOC105046795,
LOC105035384, LOC105059913, LOC105045307, LOC105054769, LOC105032067, LOC105044588, LOC105042598, LOC105043100, LOC105032877, LOC105038177, LOC105061480, LOC105034847, LOC105035703, LOC105061552, LOC105049753, LOC105034711, LOC105055858, LOC105043827, LOC105055880, LOC105050369, LOC105036896, LOC105048406, LOC105040483, LOC105053517, LOC105036840,
LOC105042363, LOC105038419, LOC105046537, LOC105051511, LOC105053132, LOC105042907, LOC105034354, LOC105047289, LOC105058904, LOC105054936, LOC105049538, LOC105049832, LOC105040665, LOC105032522, LOC105059691, LOC105047595, LOC105059642, LOC105060475, LOC105041223, LOC105047983, LOC105052293, LOC105060053, LOC105047781, LOC105055379, LOC105039826,
LOC105035222, LOC105052404, LOC105042979, LOC105047198, TRNAR-UCU, LOC105046833, LOC105038739, LOC105060218, LOC105057502, LOC105044686, LOC105038598, LOC105051886, LOC105052369, LOC105039941, LOC105058688, LOC105036807, LOC105039122, LOC105044522, LOC105051850, LOC105054712, LOC105043820, LOC105047123, LOC105051456, LOC105057941, LOC105054188,
LOC105037315, LOC105051353, LOC105042958, LOC105052028, LOC105035446, LOC105050026, LOC105053685, LOC105032966, LOC105058505, LOC105054317, LOC105042477, LOC105032064, LOC105033358, LOC105033444, LOC105061513, LOC105056378, LOC105050483, LOC105055601, LOC105038816, LOC105055640, LOC105050908, LOC105036133, LOC105041748, TRNAN-GUU, LOC105058194,
LOC105036059, LOC105054162, LOC105055171, LOC105057084, LOC105032169, LOC105051387, LOC105050318, LOC105039515, LOC105039464, LOC105037652, LOC105031952, LOC105046245, LOC105035150, LOC105050182, LOC105051459, LOC105042973, LOC105038225, LOC105033115, LOC105051637, LOC105052643, LOC105047265, LOC105039361, LOC105044070, LOC105035151, LOC105044916,
LOC105033874, LOC105042049, LOC105059709, LOC105046273, LOC105054502, LOC105051643, LOC105055570, LOC105060991, LOC105040122, LOC105049548, LOC105061422, LOC105040234, LOC105033216, LOC105046318, LOC105033922, LOC105053332, LOC105051789, LOC105035930, LOC105034201, LOC105047102, LOC105056268, LOC105061124, LOC105032698, LOC105044354, LOC105048315,
LOC105036209, LOC105033524, LOC105049643, LOC105042214, LOC105052274, LOC105053769, LOC105059181, LOC105049227, LOC105049918, LOC105037230, LOC105033588, LOC105060158, LOC105051158, LOC105039903, LOC105039781, LOC105046343, LOC105048674, LOC105032929, LOC105057918, LOC105056252, LOC105045799, LOC105060881, LOC105058096, LOC105034841, LOC105036302,
LOC105041208, LOC105057566, LOC105052815, LOC105051951, LOC105035592, LOC105058348, LOC105045005, LOC105061547, LOC105060055, LOC105041007, LOC105059943, LOC105047222, LOC105038159, LOC105032589, LOC105043205, LOC105058951, LOC105038430, LOC105056950, LOC105059336, LOC105032829, LOC105038841, LOC105042631, LOC105045510, LOC105043593, LOC105032107,
LOC105032373, LOC105036669, LOC105047330, TRNAY-GUA, LOC105044026, LOC105042306, LOC105041417, LOC105049023, LOC105054143, LOC105032353, LOC105036881, LOC105052367, LOC105038398, LOC105059292, LOC105049324, LOC105046122, LOC105040260, LOC105060921, LOC105037799, LOC105057459, LOC105033378, LOC105041479, LOC105038686, LOC105038391, LOC105056868,
LOC105053023, LOC105032442, LOC105055345, LOC105043765, LOC105054737, LOC105055300, LOC105053991, LOC105060344, LOC105055092, LOC105046439, LOC105035765, LOC105042906, LOC105036729, LOC105055630, LOC105056724, LOC105033135, LOC105033414, LOC105051027, LOC105047709, LOC105044423, LOC105042248, LOC105057961, LOC105049092, LOC105049912, LOC105035046,
LOC105059536, LOC105032128, LOC105051114, LOC105033766, LOC105055775, LOC105058905, LOC105032782, trnL-UAA, LOC105054750, LOC105043158, LOC105039693, LOC105056031, LOC105059669, LOC105040061, LOC105049224, LOC105041913, LOC105052980, LOC105036125, LOC105048323, LOC105059800, LOC105057151, LOC105041657, LOC105039082, LOC105049309, LOC105044368,
LOC105036092, LOC105052504, LOC105054533, LOC105059301, LOC105034688, LOC105035130, LOC105038252, LOC105054348, LOC105051187, LOC105051899, LOC105056165, LOC105047162, LOC105045170, LOC105033386, LOC105058597, LOC105047066, LOC105036006, trnS-GCU, LOC105035992, LOC105046504, LOC105053853, LOC105045795, LOC105061105, LOC105059441, LOC105042749,
LOC105043140, LOC105051641, LOC105034091, LOC105042074, LOC105039738, LOC105047937, LOC105043607, LOC105061304, LOC105057263, LOC105046040, LOC105035922, LOC105032532, LOC105033298, LOC105046249, LOC105044674, LOC105058485, LOC105059008, LOC105060340, LOC105035306, LOC105034184, LOC105039352, LOC105058265, LOC105037976, LOC105041461, LOC105041571,
LOC105045507, LOC105053131, LOC105042141, LOC105059748, LOC105047116, LOC105042612, LOC105055128, LOC105042222, LOC105045274, LOC105038285, LOC105061098, LOC105059422, LOC105045950, LOC105050405, LOC105053070, LOC105050429, LOC105052087, LOC105050396, LOC105047691, LOC105058253, LOC105037751, LOC105036374, TRNAS-AGA, LOC105038502, LOC105045493,
LOC105055180, LOC105051777, LOC105037592, LOC105034034, LOC105045536, LOC105045214, LOC105060282, LOC105056462, LOC105051957, LOC105033741, LOC105055769, LOC105033882, LOC105045666, LOC105042412, LOC105045187, LOC105036858, LOC105049764, LOC105038857, LOC105047515, LOC105042467, LOC105042794, LOC105043286, LOC105042635, LOC105059633, LOC105036217,
LOC105049061, LOC105033054, LOC105039921, LOC105044340, LOC105049573, LOC105042090, LOC105042717, LOC105056434, LOC105046384, LOC105056431, LOC105044394, LOC105035872, LOC105047910, LOC105061429, LOC105032337, LOC105034032, LOC105056831, LOC105056557, LOC105061449, LOC105034445, LOC105060274, LOC105059524, LOC105032714, LOC105033929, LOC105047045,
LOC105052437, LOC105056782, LOC105043365, LOC105041856, LOC105042544, LOC105055009, LOC105053966, LOC105036134, LOC105058246, LOC105050776, LOC105051224, LOC105032539, LOC105040353, LOC105053689, LOC105058387, LOC105051967, LOC105033757, LOC105059775, LOC105032055, LOC105034516, LOC105055556, LOC105045203, LOC105039963, LOC105056707, LOC105057005,
LOC105046751, LOC105052979, LOC105037612, LOC105049817, LOC105049520, LOC105035497, LOC105060283, LOC105040456, LOC105035378, LOC105032023, LOC105037544, LOC105059282, LOC105055997, LOC105042231, LOC105047935, LOC105055990, LOC105043869, LOC105056023, LOC105033676, LOC105040180, LOC105057163, LOC105049640, LOC105049895, LOC105038239, LOC105047720,
LOC105035792, LOC105042362, LOC105045764, LOC105052409, LOC105048609, LOC105032487, LOC105037407, LOC105037900, TRNAT-AGU, LOC105042079, LOC105056332, LOC105060654, LOC105036313, LOC105050720, LOC105047434, LOC105038646, LOC105033229, LOC105055843, LOC105060863, LOC105050347, LOC105046349, LOC105051623, LOC105057071, LOC105036967, LOC105055508,
LOC105037947, LOC105052100, LOC105058994, LOC105054609, LOC105058183, LOC105056766, LOC105034877, LOC105054151, LOC105059058, LOC105060977, LOC105037887, LOC105048988, LOC105041354, LOC105053164, LOC105035269, LOC105052446, LOC105042909, LOC105047054, LOC105055030, LOC105049897, LOC105053939, LOC105044496, LOC105053608, LOC105057470, LOC105054059,
LOC105049490, LOC105035465, LOC105035598, LOC105044586, LOC105052826, LOC105054995, LOC105058452, LOC105041921, LOC105055093, LOC105038927, LOC105056308, LOC105049629, LOC105041766, LOC105058161, LOC105056862, LOC105044643, LOC105035329, LOC105060124, LOC105038256, LOC105037953, LOC105045512, LOC105048375, LOC105056686, LOC105052874, LOC105047359,
LOC105034157, LOC105038813, LOC105058776, LOC105055157, LOC105034675, LOC105048029, LOC105038539, LOC105042378, TRNAK-CUU, LOC105037330, LOC105058749, LOC105044078, LOC105039236, LOC105032718, LOC105035996, LOC105034543, LOC105034000, LOC105039145, LOC105032392, LOC105044473, LOC105053163, LOC105036424, LOC105049830, LOC105042150, LOC105056501,
LOC105058622, LOC105043923, LOC105035120, LOC105055896, LOC105051761, LOC105061018, LOC105043142, LOC105058418, LOC105059615, LOC105036698, LOC105034156, LOC105034549, LOC105051810, LOC105034785, LOC105055738, LOC105056677, LOC105043702, LOC105056864, LOC105043237, LOC105055134, LOC105048396, LOC105043509, LOC105047406, LOC105058374, LOC105037328,
LOC105055459, LOC105044657, trnF-GAA, LOC105045917, LOC105049668, LOC105035075, LOC105041182, LOC105044043, LOC105045463, LOC105040205, LOC105034493, LOC105042227, LOC105057711, LOC105034315, LOC105051655, LOC105038347, LOC105038003, LOC105037037, LOC105041309, LOC105054388, LOC105043857, LOC105040575, LOC105032150, LOC105060579, LOC105049083,
LOC105045183, LOC105051189, LOC105033327, LOC105050281, LOC105037980, LOC105059241, LOC105034664, LOC105036892, LOC105039353, LOC105033263, LOC105047479, LOC105035104, LOC105037576, LOC105047765, LOC105042296, LOC105032708, LOC105034906, LOC105032896, TRNAI-UAU, LOC105049124, LOC105047186, LOC105047100, LOC105056994, LOC105043298, LOC105058536,
LOC105040175, LOC105054622, LOC105032185, LOC105042968, LOC105039777, LOC105032652, LOC105054133, LOC105056272, LOC105052022, LOC105051015, LOC105060327, LOC105040231, LOC105046698, LOC105051068, LOC105044877, LOC105054537, LOC105056773, LOC105048421, LOC105061495, LOC105045985, LOC105046374, LOC105046415, LOC105057137, TRNAE-CUC, LOC105032076,
LOC105054203, LOC105059942, LOC105047869, LOC105035923, LOC105051480, LOC105050929, LOC105045750, LOC105057010, LOC105039234, LOC105059901, LOC105032193, LOC105050110, LOC105050093, LOC105047516, LOC105046838, LOC105053824, LOC105048137, LOC105048855, LOC105058591, LOC105056715, LOC105059560, LOC105051865, LOC105044058, LOC105033677, LOC105045327,
LOC105040541, LOC105041904, LOC105058128, LOC105044617, LOC105053008, LOC105037327, LOC105051695, LOC105032494, LOC105039159, LOC105050367, LOC105040488, LOC105054692, LOC105059211, LOC105052408, LOC105060808, LOC105041577, LOC105042662, LOC105057148, LOC105053862, LOC105037996, LOC105032015, LOC105038831, LOC105055178, LOC105059631, LOC105048571,
LOC105045470, LOC105053244, LOC105046428, LOC105044200, LOC105035777, LOC105043743, LOC105054561, LOC105042963, LOC105057866, LOC105043063, LOC105033971, LOC105051976, LOC105039859, LOC105051546, LOC105032926, LOC105055798, LOC105032401, LOC105041482, LOC105035336, LOC105046175, LOC105039187, LOC105044781, LOC105037927, LOC105047718, LOC105060046,
LOC105051024, LOC105036119, LOC105041056, LOC105055244, LOC105047539, LOC105042772, LOC105038226, LOC105041610, LOC105040032, LOC105047282, LOC105041414, LOC105058406, LOC105036364, LOC105054330, LOC105032371, LOC105034544, LOC105061092, LOC105037159, LOC105047611, LOC105060139, LOC105032397, LOC105050680, LOC105053977, LOC105057155, LOC105055445,
LOC105032685, LOC105034728, LOC105054808, LOC105034548, LOC105043669, LOC105056438, LOC105053547, LOC105049713, LOC105034652, LOC105056281, LOC105046998, LOC105035915, LOC105044110, LOC105051039, LOC105042036, LOC105042191, LOC105054929, LOC105034989, LOC105047233, LOC105039509, LOC105050500, LOC105033133, LOC105056457, LOC105054033, LOC105046935,
LOC105058464, LOC105043953, LOC105052998, LOC105034619, LOC105058094, LOC105047609, LOC105039193, LOC105049958, LOC105056626, LOC105035394, LOC105032700, LOC105048704, LOC105055704, LOC105041818, LOC105041116, LOC105057856, LOC105036740, LOC105046865, LOC105051469, LOC105046095, LOC105057943, LOC105045667, LOC105032843, LOC105047097, LOC105039168,
LOC105052197, LOC105033429, LOC105035700, LOC105060831, LOC105036462, LOC105043302, LOC105039275, LOC105045352, LOC105036769, LOC105055903, LOC105044598, LOC105059844, LOC105051859

Product: transcription factor DIVARICATA
